# Cellular respiration > oxidative phosphorylation > NADH dehydrogenase complex > proton translocation (module P)

Organism: Arabidopsis thaliana
Source: MapMan bin assignment (Mercator4 X4, Ensembl Plants 39)

Cellular respiration > oxidative phosphorylation > NADH dehydrogenase complex > proton translocation (module P) > ND3/NQO7 component (1):
- AT2G07751 (NADH:ubiquinone/plastoquinone oxidoreductase, chain 3 protein)

Cellular respiration > oxidative phosphorylation > NADH dehydrogenase complex > proton translocation (module P) > ND4/NQO13 component (1):
- YP_009243678

Cellular respiration > oxidative phosphorylation > NADH dehydrogenase complex > proton translocation (module P) > ND4L/NQO11 component (1):
YP_009243654

Cellular respiration > oxidative phosphorylation > NADH dehydrogenase complex > proton translocation (module P) > ND5/NQO12 component (1):
- YP_009243661

Cellular respiration > oxidative phosphorylation > NADH dehydrogenase complex > proton translocation (module P) > ND6/NQO10 component (1):
YP_009243675

Identifier: 2.4.1.3
Parent bin: Cellular respiration > oxidative phosphorylation > NADH dehydrogenase complex
Child terms with annotated genes: Cellular respiration > oxidative phosphorylation > NADH dehydrogenase complex > proton translocation (module P) > ND3/NQO7 component (1); Cellular respiration > oxidative phosphorylation > NADH dehydrogenase complex > proton translocation (module P) > ND4/NQO13 component (1); Cellular respiration > oxidative phosphorylation > NADH dehydrogenase complex > proton translocation (module P) > ND4L/NQO11 component (1); Cellular respiration > oxidative phosphorylation > NADH dehydrogenase complex > proton translocation (module P) > ND5/NQO12 component (1); Cellular respiration > oxidative phosphorylation > NADH dehydrogenase complex > proton translocation (module P) > ND6/NQO10 component (1)
